Pathway: Purine metabolism - Candidatus Fluviicola riflensis
KEGG pathway flu00230
Organism: Candidatus Fluviicola riflensis (Prokaryotes > Bacteria > Bacteroidota > Fluviicola)
Projected from a reference pathway through KEGG orthologs, so not all of it need apply to this organism.
Class: Metabolism > Nucleotide metabolism

## De novo purine biosynthesis, PRPP + glutamine => IMP (module M00048, complete in this genome)
(1) 5-Phospho-alpha-D-ribose 1-diphosphate + L-Glutamine => 5-Phosphoribosylamine. 5-Phosphoribosylamine + Diphosphate + L-Glutamate <=> L-Glutamine + 5-Phospho-alpha-D-ribose 1-diphosphate + H2O (R01072, EC 2.4.2.14). Catalysed by amidophosphoribosyltransferase: CHH17_01155.
(2) 5-Phosphoribosylamine => 5'-Phosphoribosylglycinamide. ATP + 5-Phosphoribosylamine + Glycine <=> ADP + Orthophosphate + 5'-Phosphoribosylglycinamide (R04144, EC 6.3.4.13). Catalysed by phosphoribosylamine---glycine ligase: CHH17_00145.
(3) 5'-Phosphoribosylglycinamide => 5'-Phosphoribosyl-N-formylglycinamide. 10-Formyltetrahydrofolate + 5'-Phosphoribosylglycinamide <=> Tetrahydrofolate + 5'-Phosphoribosyl-N-formylglycinamide (R04325, EC 2.1.2.2). Catalysed by phosphoribosylglycinamide formyltransferase 1: CHH17_00295. Alternatively: Formate + ATP + 5'-Phosphoribosylglycinamide <=> ADP + Orthophosphate + 5'-Phosphoribosyl-N-formylglycinamide (R06974, EC 6.3.1.21). Catalysed by phosphoribosylglycinamide formyltransferase 2: CHH17_16335.
(4) 5'-Phosphoribosyl-N-formylglycinamide => 2-(Formamido)-N1-(5'-phosphoribosyl)acetamidine. ATP + 5'-Phosphoribosyl-N-formylglycinamide + L-Glutamine + H2O <=> ADP + Orthophosphate + 2-(Formamido)-N1-(5'-phosphoribosyl)acetamidine + L-Glutamate (R04463, EC 6.3.5.3). Catalysed by phosphoribosylformylglycinamidine synthase subunit PurS: purS (CHH17_03155); phosphoribosylformylglycinamidine synthase subunit PurQ / glutaminase: CHH17_00140; phosphoribosylformylglycinamidine synthase subunit PurL: CHH17_13710.
(5) 2-(Formamido)-N1-(5'-phosphoribosyl)acetamidine => Aminoimidazole ribotide. ATP + 2-(Formamido)-N1-(5'-phosphoribosyl)acetamidine <=> ADP + Orthophosphate + Aminoimidazole ribotide (R04208, EC 6.3.3.1). Catalysed by phosphoribosylformylglycinamidine cyclo-ligase: CHH17_01640.
(6) Aminoimidazole ribotide => 5-Carboxyamino-1-(5-phospho-D-ribosyl)imidazole. ATP + Aminoimidazole ribotide + HCO3- <=> ADP + Orthophosphate + 5-Carboxyamino-1-(5-phospho-D-ribosyl)imidazole (R07404, EC 6.3.4.18). Catalysed by 5-(carboxyamino)imidazole ribonucleotide synthase: CHH17_01270.
(7) 5-Carboxyamino-1-(5-phospho-D-ribosyl)imidazole <=> 1-(5-Phospho-D-ribosyl)-5-amino-4-imidazolecarboxylate (R07405, EC 5.4.99.18). Catalysed by 5-(carboxyamino)imidazole ribonucleotide mutase: purE (CHH17_01225).
(8) 1-(5-Phospho-D-ribosyl)-5-amino-4-imidazolecarboxylate <=> 1-(5'-Phosphoribosyl)-5-amino-4-(N-succinocarboxamide)-imidazole. ATP + 1-(5-Phospho-D-ribosyl)-5-amino-4-imidazolecarboxylate + L-Aspartate <=> ADP + Orthophosphate + 1-(5'-Phosphoribosyl)-5-amino-4-(N-succinocarboxamide)-imidazole (R04591, EC 6.3.2.6). Catalysed by phosphoribosylaminoimidazole-succinocarboxamide synthase: CHH17_03490.
(9) 1-(5'-Phosphoribosyl)-5-amino-4-(N-succinocarboxamide)-imidazole <=> 1-(5'-Phosphoribosyl)-5-amino-4-imidazolecarboxamide. 1-(5'-Phosphoribosyl)-5-amino-4-(N-succinocarboxamide)-imidazole <=> Fumarate + 1-(5'-Phosphoribosyl)-5-amino-4-imidazolecarboxamide (R04559, EC 4.3.2.2). Catalysed by adenylosuccinate lyase: CHH17_03030.
(10) 1-(5'-Phosphoribosyl)-5-amino-4-imidazolecarboxamide => 1-(5'-Phosphoribosyl)-5-formamido-4-imidazolecarboxamide. 10-Formyltetrahydrofolate + 1-(5'-Phosphoribosyl)-5-amino-4-imidazolecarboxamide <=> Tetrahydrofolate + 1-(5'-Phosphoribosyl)-5-formamido-4-imidazolecarboxamide (R04560, EC 2.1.2.3). Catalysed by phosphoribosylaminoimidazolecarboxamide formyltransferase / IMP cyclohydrolase: CHH17_00275.
(11) 1-(5'-Phosphoribosyl)-5-formamido-4-imidazolecarboxamide <=> IMP. IMP + H2O <=> 1-(5'-Phosphoribosyl)-5-formamido-4-imidazolecarboxamide (R01127, EC 3.5.4.10). Catalysed by phosphoribosylaminoimidazolecarboxamide formyltransferase / IMP cyclohydrolase: CHH17_00275.

## Guanine ribonucleotide biosynthesis, IMP => GDP,GTP (module M00050, complete in this genome)
(1) IMP => Xanthosine 5'-phosphate. IMP + NAD+ + H2O <=> Xanthosine 5'-phosphate + NADH + H+ (R01130, EC 1.1.1.205). Catalysed by IMP dehydrogenase: CHH17_15365.
(2) Xanthosine 5'-phosphate => GMP. ATP + Xanthosine 5'-phosphate + Ammonia <=> AMP + Diphosphate + GMP (R01230, EC 6.3.5.2). Catalysed by GMP synthase (glutamine-hydrolysing): CHH17_05275, CHH17_09205. Alternatively: ATP + Xanthosine 5'-phosphate + L-Glutamine + H2O <=> AMP + Diphosphate + GMP + L-Glutamate (R01231, EC 6.3.5.2). Catalysed by GMP synthase (glutamine-hydrolysing): CHH17_05275, CHH17_09205.
(3) GMP <=> GDP. ATP + GMP <=> ADP + GDP (R00332, EC 2.7.4.8). Catalysed by guanylate kinase: CHH17_18965.
(4) GDP <=> GTP. ATP + GDP <=> ADP + GTP (R00330, EC 2.7.4.6). Catalysed by nucleoside-diphosphate kinase: CHH17_03820.

## Adenine ribonucleotide biosynthesis, IMP => ADP,ATP (module M00049, complete in this genome)
(1) IMP => N6-(1,2-Dicarboxyethyl)-AMP. GTP + IMP + L-Aspartate <=> GDP + Orthophosphate + N6-(1,2-Dicarboxyethyl)-AMP (R01135, EC 6.3.4.4). Catalysed by adenylosuccinate synthase: CHH17_03590.
(2) N6-(1,2-Dicarboxyethyl)-AMP => AMP. N6-(1,2-Dicarboxyethyl)-AMP <=> Fumarate + AMP (R01083, EC 4.3.2.2). Catalysed by adenylosuccinate lyase: CHH17_03030.
(3) AMP <=> ADP. ATP + AMP <=> 2 ADP (R00127, EC 2.7.4.3). Catalysed by adenylate kinase: CHH17_01260.
(4) ADP <=> ATP. ATP + NDP <=> ADP + Nucleoside triphosphate (R00331, EC 2.7.4.6). Catalysed by nucleoside-diphosphate kinase: CHH17_03820.

## Deoxyribonucleotide biosynthesis, ADP/GDP/CDP/UDP => dATP/dGTP/dCTP/dUTP (module M00053, complete in this genome)
(1) ADP => dADP. dADP + Thioredoxin disulfide + H2O <=> Thioredoxin + ADP (R02017, EC 1.17.4.1). Catalysed by ribonucleoside-diphosphate reductase alpha chain: CHH17_19495; ribonucleoside-diphosphate reductase beta chain: CHH17_19500.
(2) dADP <=> dATP. ATP + dADP <=> ADP + dATP (R01137, EC 2.7.4.6). Catalysed by nucleoside-diphosphate kinase: CHH17_03820.
(3) New starting compound: GDP => dGDP. dGDP + Thioredoxin disulfide + H2O <=> GDP + Thioredoxin (R02019, EC 1.17.4.1). Catalysed by ribonucleoside-diphosphate reductase alpha chain: CHH17_19495; ribonucleoside-diphosphate reductase beta chain: CHH17_19500.
(4) dGDP <=> dGTP. ATP + dGDP <=> ADP + dGTP (R01857, EC 2.7.4.6). Catalysed by nucleoside-diphosphate kinase: CHH17_03820.
(5) New starting compound: CDP => dCDP. dCDP + Thioredoxin disulfide + H2O <=> Thioredoxin + CDP (R02024, EC 1.17.4.1). Catalysed by ribonucleoside-diphosphate reductase alpha chain: CHH17_19495; ribonucleoside-diphosphate reductase beta chain: CHH17_19500.
(6) dCDP => dCTP. ATP + dCDP <=> ADP + dCTP (R02326, EC 2.7.4.6). Catalysed by nucleoside-diphosphate kinase: CHH17_03820.
(7) New starting compound: UDP => dUDP. dUDP + Thioredoxin disulfide + H2O <=> Thioredoxin + UDP (R02018, EC 1.17.4.1). Catalysed by ribonucleoside-diphosphate reductase alpha chain: CHH17_19495; ribonucleoside-diphosphate reductase beta chain: CHH17_19500.
(8) dUDP => dUTP. ATP + dUDP <=> ADP + dUTP (R02331, EC 2.7.4.6). Catalysed by nucleoside-diphosphate kinase: CHH17_03820.

## Guanine ribonucleotide degradation, GMP => Urate (module M00959, partly present)
(1) GMP => Guanosine. GMP + H2O <=> Guanosine + Orthophosphate (R01227, EC 3.1.3.5). Catalysed by 5'-nucleotidase: CHH17_05025; 5'/3'-nucleotidase: CHH17_16700.
(2) Guanosine <=> Guanine. Guanosine + Orthophosphate <=> Guanine + alpha-D-Ribose 1-phosphate (R02147, EC 2.4.2.1). Catalysed by purine-nucleoside phosphorylase: CHH17_05930.
(3) Guanine => Xanthine. Reaction R01676. No gene is listed for this step.
(4) Xanthine => Urate. Reaction R02103 or R02107. No gene is listed for this step.

## Further reactions
- IMP => Inosine. IMP + H2O <=> Inosine + Orthophosphate (R01126, EC 3.1.3.5). Catalysed by 5'-nucleotidase: CHH17_05025; 5'/3'-nucleotidase: CHH17_16700.
- AMP => Adenosine. AMP + H2O <=> Adenosine + Orthophosphate (R00183, EC 3.1.3.5). Catalysed by 5'-nucleotidase: CHH17_05025; 5'/3'-nucleotidase: CHH17_16700.
- Inosine <=> Hypoxanthine. Inosine + Orthophosphate <=> Hypoxanthine + alpha-D-Ribose 1-phosphate (R01863, EC 2.4.2.1). Catalysed by purine-nucleoside phosphorylase: CHH17_05930.
- D-Ribose 5-phosphate => 5-Phospho-alpha-D-ribose 1-diphosphate. ATP + D-Ribose 5-phosphate <=> AMP + 5-Phospho-alpha-D-ribose 1-diphosphate (R01049, EC 2.7.6.1). Catalysed by ribose-phosphate pyrophosphokinase: CHH17_16420.
- 1-(5'-Phosphoribosyl)-5-amino-4-imidazolecarboxamide <=> 5-Amino-4-imidazolecarboxyamide. 1-(5'-Phosphoribosyl)-5-amino-4-imidazolecarboxamide + Diphosphate <=> 5-Amino-4-imidazolecarboxyamide + 5-Phospho-alpha-D-ribose 1-diphosphate (R04378, EC 2.4.2.7). Catalysed by adenine phosphoribosyltransferase: CHH17_01715.
- AMP => Adenine. AMP + H2O <=> Adenine + D-Ribose 5-phosphate (R00182, EC 3.2.2.4). Catalysed by AMP nucleosidase: CHH17_18440.
- Hypoxanthine => IMP. IMP + Diphosphate <=> Hypoxanthine + 5-Phospho-alpha-D-ribose 1-diphosphate (R01132, EC 2.4.2.8). Catalysed by hypoxanthine phosphoribosyltransferase: hpt (CHH17_01265).
- Adenine <=> Deoxyadenosine. Deoxyadenosine + Orthophosphate <=> Adenine + 2-Deoxy-D-ribose 1-phosphate (R02557, EC 2.4.2.1). Catalysed by purine-nucleoside phosphorylase: CHH17_05930.
- Deoxyadenosine => dAMP. ATP + Deoxyadenosine <=> ADP + dAMP (R02089, EC 2.7.1.76). Catalysed by deoxyadenosine/deoxycytidine kinase: CHH17_15590.
- dAMP <=> dADP. ATP + dAMP <=> ADP + dADP (R01547, EC 2.7.4.3). Catalysed by adenylate kinase: CHH17_01260.
- dAMP <=> Deoxyadenosine. dAMP + H2O <=> Deoxyadenosine + Orthophosphate (R02088, EC 3.1.3.5). Catalysed by 5'-nucleotidase: CHH17_05025; 5'/3'-nucleotidase: CHH17_16700.
- Deoxyinosine <=> Hypoxanthine. Deoxyinosine + Orthophosphate <=> Hypoxanthine + 2-Deoxy-D-ribose 1-phosphate (R02748, EC 2.4.2.1). Catalysed by purine-nucleoside phosphorylase: CHH17_05930.
- AMP <=> Adenine. AMP + Diphosphate <=> Adenine + 5-Phospho-alpha-D-ribose 1-diphosphate (R00190, EC 2.4.2.7). Catalysed by adenine phosphoribosyltransferase: CHH17_01715.
- Adenosine <=> Adenine. Adenosine + Orthophosphate <=> Adenine + alpha-D-Ribose 1-phosphate (R01561, EC 2.4.2.1). Catalysed by purine-nucleoside phosphorylase: CHH17_05930.
- Xanthine => Xanthosine 5'-phosphate. Xanthosine 5'-phosphate + Diphosphate <=> Xanthine + 5-Phospho-alpha-D-ribose 1-diphosphate (R02142, EC 2.4.2.8). Catalysed by hypoxanthine phosphoribosyltransferase: hpt.
- Xanthosine 5'-phosphate => Xanthosine. Xanthosine 5'-phosphate + H2O <=> Xanthosine + Orthophosphate (R02719, EC 3.1.3.5). Catalysed by 5'-nucleotidase: CHH17_05025; 5'/3'-nucleotidase: CHH17_16700.
- Xanthosine <=> Xanthine. Xanthosine + Orthophosphate <=> Xanthine + alpha-D-Ribose 1-phosphate (R02297, EC 2.4.2.1). Catalysed by purine-nucleoside phosphorylase: CHH17_05930.
- ATP => 3',5'-Cyclic AMP. ATP <=> 3',5'-Cyclic AMP + Diphosphate (R00089, EC 4.6.1.1). Catalysed by adenylate cyclase: CHH17_17870.
- Guanine => GMP. GMP + Diphosphate <=> Guanine + 5-Phospho-alpha-D-ribose 1-diphosphate (R01229, EC 2.4.2.8). Catalysed by hypoxanthine phosphoribosyltransferase: hpt.
- dGTP => dGMP. dGTP + H2O <=> dGMP + Diphosphate (R01855, EC 3.6.1.-). Catalysed by XTP/dITP diphosphohydrolase: rdgB (CHH17_14030).
- dGMP <=> Deoxyguanosine. dGMP + H2O <=> Deoxyguanosine + Orthophosphate (R01968, EC 3.1.3.5). Catalysed by 5'-nucleotidase: CHH17_05025; 5'/3'-nucleotidase: CHH17_16700.
- dGMP <=> dGDP. ATP + dGMP <=> ADP + dGDP (R02090, EC 2.7.4.8). Catalysed by guanylate kinase: CHH17_18965.
- N6-Succino-2-amino-2'-deoxyadenylate => dZMP. N6-Succino-2-amino-2'-deoxyadenylate <=> dZMP + Fumarate (R12851, EC 4.3.2.2). Catalysed by adenylosuccinate lyase: CHH17_03030.
- dZMP => dZDP. dZMP + ATP <=> dZDP + ADP (R12852, EC 2.7.4.8). Catalysed by guanylate kinase: CHH17_18965.
- dZDP => dZTP. dZDP + ATP <=> dZTP + ADP (R12853, EC 2.7.4.6). Catalysed by nucleoside-diphosphate kinase: CHH17_03820.
- Deoxyguanosine <=> Guanine. Deoxyguanosine + Orthophosphate <=> Guanine + 2-Deoxy-D-ribose 1-phosphate (R01969, EC 2.4.2.1). Catalysed by purine-nucleoside phosphorylase: CHH17_05930.
- GTP => Guanosine 3'-diphosphate 5'-triphosphate. ATP + GTP <=> AMP + Guanosine 3'-diphosphate 5'-triphosphate (R00429, EC 2.7.6.5). Catalysed by GTP diphosphokinase / guanosine-3',5'-bis(diphosphate) 3'-diphosphatase: CHH17_03570; GTP pyrophosphokinase: CHH17_07975.
- Guanosine 3'-diphosphate 5'-triphosphate <=> Guanosine 3',5'-bis(diphosphate). Guanosine 3'-diphosphate 5'-triphosphate + H2O <=> Guanosine 3',5'-bis(diphosphate) + Orthophosphate (R03409, EC 3.6.1.11, 3.6.1.40). Catalysed by exopolyphosphatase / guanosine-5'-triphosphate,3'-diphosphate pyrophosphatase: CHH17_11585, CHH17_17320.
- Guanosine 3',5'-bis(diphosphate) <=> GDP. Guanosine 3',5'-bis(diphosphate) + H2O <=> GDP + Diphosphate (R00336, EC 3.1.7.2). Catalysed by GTP diphosphokinase / guanosine-3',5'-bis(diphosphate) 3'-diphosphatase: CHH17_03570.
- GTP => 3',5'-Cyclic GMP. GTP <=> 3',5'-Cyclic GMP + Diphosphate (R00434, EC 4.6.1.1). Catalysed by adenylate cyclase: CHH17_17870.
- IDP <=> ITP. ATP + IDP <=> ADP + ITP (R00722, EC 2.7.4.6). Catalysed by nucleoside-diphosphate kinase: CHH17_03820.
- ITP => IMP. ITP + H2O <=> IMP + Diphosphate (R00720, EC 3.6.1.66). Catalysed by XTP/dITP diphosphohydrolase: rdgB.
- XTP => Xanthosine 5'-phosphate. XTP + H2O <=> Xanthosine 5'-phosphate + Diphosphate (R02720, EC 3.6.1.66). Catalysed by XTP/dITP diphosphohydrolase: rdgB.
- dIDP <=> dITP. ATP + dIDP <=> ADP + dITP (R03530, EC 2.7.4.6). Catalysed by nucleoside-diphosphate kinase: CHH17_03820.
- dITP => 2'-Deoxyinosine 5'-phosphate. dITP + H2O <=> 2'-Deoxyinosine 5'-phosphate + Diphosphate (R03531, EC 3.6.1.66). Catalysed by XTP/dITP diphosphohydrolase: rdgB.
- 3'-AMP => Adenosine. 3'-AMP + H2O <=> Adenosine + Orthophosphate (R01562, EC 3.1.3.6). Catalysed by 5'/3'-nucleotidase: CHH17_16700.
- Guanosine 3'-phosphate => Guanosine. Guanosine 3'-phosphate + H2O <=> Guanosine + Orthophosphate (R02148, EC 3.1.3.6). Catalysed by 5'/3'-nucleotidase: CHH17_16700.
- Sulfate => Adenylyl sulfate. ATP + Sulfate <=> Diphosphate + Adenylyl sulfate (R00529, EC 2.7.7.4). Catalysed by sulfate adenylyltransferase subunit 1: CHH17_07075; sulfate adenylyltransferase subunit 2: CHH17_07070.

## Modules complete in this genome
- De novo purine biosynthesis, PRPP + glutamine => IMP (M00048)
- Adenine ribonucleotide biosynthesis, IMP => ADP,ATP (M00049)
- Guanine ribonucleotide biosynthesis, IMP => GDP,GTP (M00050)
- Deoxyribonucleotide biosynthesis, ADP/GDP/CDP/UDP => dATP/dGTP/dCTP/dUTP (M00053)
- PRPP biosynthesis, ribose-5P => PRPP (M00005)
